TRNA-queuosine biosynthesis in Corallococcus macrosporus DSM 14697

Class: tRNA modification. Proteins placed by automatic annotation (unreviewed entries).

Member: preQ1 synthase (EC 1.7.1.13). Genes: queF (MYMAC_006050, A0A250K2S9)
  7-aminomethyl-7-carbaguanine + 2 NADP(+) = 7-cyano-7-carbaguanine + 2 NADPH + 3 H(+) [RHEA:13409]
Member: tRNA-guanosine(34) preQ1 transglycosylase (EC 2.4.2.29). Genes: tgt (MYMAC_004488, A0A250JZC8), tgt (MYMAC_004585, A0A250JZQ4)
  7-aminomethyl-7-carbaguanine + guanosine(34) in tRNA = 7-aminomethyl-7-carbaguanosine(34) in tRNA + guanine [RHEA:24104]
Member: S-adenosylmethionine:tRNA ribosyltransferase-isomerase (EC 2.4.99.17). Genes: queA (MYMAC_004586, A0A250JYZ3)
  7-aminomethyl-7-carbaguanosine(34) in tRNA + S-adenosyl-L-methionine = epoxyqueuosine(34) in tRNA + adenine + L-methionine + 2 H(+) [RHEA:32155]
